Organism: Coprococcus comes FDAARGOS 1339, genome GCF_016904155.1 (Clostridia); 3 of 5 orthologous groups of one pathway present.

- XapA, Purine nucleoside phosphorylase (COG0005; EC 2.4.2.1): I6K69_RS05450 (WP_022220845.1, 274 aa)
  (1) a purine D-ribonucleoside + phosphate = a purine nucleobase + alpha-D-ribose 1-phosphate. (2) a purine 2'-deoxy-D-ribonucleoside + phosphate = a purine nucleobase + 2-deoxy-alpha-D-ribose 1-phosphate
- Apt, Adenine/guanine phosphoribosyltransferases (COG0503; EC 2.4.2.7): I6K69_RS09325 (WP_022220300.1, 193 aa), I6K69_RS15360 (WP_008369651.1, 174 aa)
  AMP + diphosphate = 5-phospho-alpha-D-ribose 1-diphosphate + adenine
- HptA, Hypoxanthine-guanine phosphoribosyltransferase (COG0634; EC 2.4.2.8): I6K69_RS11895 (WP_044998745.1, 173 aa)
  IMP + diphosphate = hypoxanthine + 5-phospho-alpha-D-ribose 1-diphosphate
Not found in this genome: DeoD (COG0813), Hpt1 (COG2236)

Pathway or system: Purine salvage.
